Mycolic acid biosynthesis - Streptomyces lincolnensis
KEGG pathway sls00074
Organism: Streptomyces lincolnensis (Prokaryotes > Bacteria > Actinomycetota > Streptomyces)
Genes are placed on KEGG's reference pathway by orthology. The organism may not use every step.
Class: Metabolism > Lipid metabolism

[Reactions]
* Acetyl-CoA => Malonyl-CoA. ATP + Acetyl-CoA + HCO3- <=> ADP + Orthophosphate + Malonyl-CoA (R00742, EC 6.4.1.2). Catalysed by acetyl-CoA/propionyl-CoA/long-chain acyl-CoA carboxylase, biotin carboxylase, biotin carboxyl carrier protein: SLINC_5305.
* Malonyl-CoA + Acyl-carrier protein => Malonyl-[acyl-carrier protein]. Malonyl-CoA + Acyl-carrier protein <=> CoA + Malonyl-[acyl-carrier protein] (R01626, EC 2.3.1.39). Catalysed by [acyl-carrier-protein] S-malonyltransferase: SLINC_0931, SLINC_2731, SLINC_6477.
* Long-chain trans-2-enoyl-[acyl-carrier protein] => Long-chain acyl-[acyl-carrier protein]. Long-chain acyl-[acyl-carrier protein] + NAD+ <=> Long-chain trans-2-enoyl-[acyl-carrier protein] + NADH + H+ (R13261, EC 1.3.1.118). Catalysed by meromycolic acid enoyl-[acyl-carrier protein] reductase: SLINC_2077.
* Very-long-chain trans-2-enoyl-[acyl-carrier protein] => Very-long-chain acyl-[acyl-carrier protein]. Very-long-chain acyl-[acyl-carrier protein] + NAD+ <=> Very-long-chain trans-2-enoyl-[acyl-carrier protein] + NADH + H+ (R13265, EC 1.3.1.118). Catalysed by meromycolic acid enoyl-[acyl-carrier protein] reductase: SLINC_2077.
* Ultra-long-chain mono-unsaturated trans-2-enoyl-[acyl-carrier protein] => Ultra-long-chain mono-unsaturated acyl-[acyl-carrier protein]. Ultra-long-chain mono-unsaturated acyl-[acyl-carrier protein] + NAD+ <=> Ultra-long-chain mono-unsaturated trans-2-enoyl-[acyl-carrier protein] + NADH + H+ (R13269, EC 1.3.1.118). Catalysed by meromycolic acid enoyl-[acyl-carrier protein] reductase: SLINC_2077.
* Ultra-long-chain di-unsaturated trans-2-enoyl-[acyl-carrier protein] => Ultra-long-chain di-unsaturated acyl-[acyl-carrier protein]. Ultra-long-chain di-unsaturated acyl-[acyl-carrier protein] + NAD+ <=> Ultra-long-chain di-unsaturated trans-2-enoyl-[acyl-carrier protein] + NADH + H+ (R13273, EC 1.3.1.118). Catalysed by meromycolic acid enoyl-[acyl-carrier protein] reductase: SLINC_2077.
* Very-long-chain acyl-CoA => Very-long-chain alpha-carboxyacyl-CoA. ATP + Very-long-chain acyl-CoA + HCO3- <=> ADP + Orthophosphate + Very-long-chain alpha-carboxyacyl-CoA (R13256, EC 6.4.1.-). Catalysed by acetyl-CoA/propionyl-CoA/long-chain acyl-CoA carboxylase, biotin carboxylase, biotin carboxyl carrier protein: SLINC_5305; propionyl-CoA/long-chain acyl-CoA carboxylase carboxyl transferase subunit: SLINC_5309; acyl-CoA carboxylase epsilon subunit: SLINC_5308.
* Apo-[acyl-carrier protein] => Acyl-carrier protein. CoA + Apo-[acyl-carrier protein] <=> Adenosine 3',5'-bisphosphate + Acyl-carrier protein (R01625, EC 2.7.8.7). Catalysed by holo-[acyl-carrier protein] synthase: SLINC_5088; enterobactin synthetase component D / holo-[acyl-carrier protein] synthase: SLINC_7091.

[Other genes on the map]
* SLINC_0386: putative acyl carrier protein [K02078]
* SLINC_0926: acyl carrier protein [K02078]
* SLINC_2733: hypothetical protein [K02078]
* SLINC_4425: hypothetical protein [K02078]
* SLINC_8315: phosphopantetheine-binding [K02078]
* SLINC_8367: hypothetical protein [K02078]
* SLINC_8499: hypothetical protein [K02078]
* SLINC_7149: acyl-[acyl-carrier protein] desaturase [K03921; EC 1.14.19.2, 1.14.19.11, 1.14.19.26]
